UMP biosynthesis via de novo pathway in Hymenobacter sedentarius

Class: Pyrimidine metabolism. Proteins placed by automatic annotation (unreviewed entries).

Sub-pathway: (S)-dihydroorotate from bicarbonate
Step 1 of 3: carbamoyl-phosphate synthase (glutamine-hydrolyzing) (EC 6.3.5.5); glutaminase (EC 3.5.1.2). Genes: carA (AUC43_19015, A0A0U4CFL3)
  hydrogencarbonate + L-glutamine + 2 ATP + H2O = carbamoyl phosphate + L-glutamate + 2 ADP + phosphate + 2 H(+) [RHEA:18633]
  L-glutamine + H2O = L-glutamate + NH4(+) [RHEA:15889]
Step 3 of 3: dihydroorotase (EC 3.5.2.3). Genes: pyrC (AUC43_03990, A0A0U3SDU8)
  (S)-dihydroorotate + H2O = N-carbamoyl-L-aspartate + H(+) [RHEA:24296]

Sub-pathway: orotate from (S)-dihydroorotate (quinone route)
Step 1 of 1: dihydroorotate dehydrogenase (quinone) (EC 1.3.5.2). Genes: pyrD (AUC43_04010, A0A0U4C8E6)
  (S)-dihydroorotate + a quinone = orotate + a quinol [RHEA:30187]

Sub-pathway: UMP from orotate
Step 1 of 2: orotate phosphoribosyltransferase (EC 2.4.2.10). Genes: pyrE (AUC43_08730, A0A0U4BY48)
  orotidine 5'-phosphate + diphosphate = orotate + 5-phospho-alpha-D-ribose 1-diphosphate [RHEA:10380]
Step 2 of 2: orotidine-5'-phosphate decarboxylase (EC 4.1.1.23). Genes: AUC43_08725 (A0A0U4ANN5)
  orotidine 5'-phosphate + H(+) = UMP + CO2 [RHEA:11596]

Not placed at a step:
Other members. Genes: AUC43_08720 (A0A0U3JXJ9)
